MapMan bin: Polyamine metabolism > cadaverine biosynthesis
Species: Physcomitrium patens
Database: MapMan bin assignment (PLAZA 5.0)
Identifier: 8.3
Parent bin: Polyamine metabolism
Child terms with annotated genes: Polyamine metabolism > cadaverine biosynthesis > lysine decarboxylase (1)

Polyamine metabolism > cadaverine biosynthesis > lysine decarboxylase (1):
LOC112292024
